Pathway: Other glycan degradation - Salvia miltiorrhiza (redroot sage)
KEGG pathway smil00511
Organism: Salvia miltiorrhiza (redroot sage) (Eukaryotes > Plants > Eudicots > Mint family)
The steps and any description are KEGG's general ones. This genome's genes are matched to them by orthology.
Only part of this genome's gene assignments is listed here.
Class: Metabolism > Glycan biosynthesis and metabolism

Genes:
* 131022417: beta-galactosidase [K01190; EC 3.2.1.23]
* 130987966: probable alpha-mannosidase At5g13980 isoform X1 [K01191; EC 3.2.1.24]
* 131001531: LOW QUALITY PROTEIN: alpha-mannosidase [K01191; EC 3.2.1.24]
* 131014468: alpha-L-fucosidase 1-like [K01206; EC 3.2.1.51]
* 131014473: alpha-L-fucosidase 1-like [K01206; EC 3.2.1.51]
* 131019012: alpha-L-fucosidase 1-like [K01206; EC 3.2.1.51]
* 131002008: mannosyl-glycoprotein endo-beta-N-acetylglucosaminidase [K01227; EC 3.2.1.96]
* 130995494: N4-(beta-N-acetylglucosaminyl)-L-asparaginase [K01444; EC 3.5.1.26]
* 130991399: beta-galactosidase [K12309; EC 3.2.1.23]
* 131015915: beta-hexosaminidase 2-like [K12373; EC 3.2.1.52]
* 131015928: beta-hexosaminidase 2-like [K12373; EC 3.2.1.52]
* 131022174: beta-hexosaminidase 2-like [K12373; EC 3.2.1.52]
* 131005310: alpha-L-fucosidase 2 [K15923; EC 3.2.1.51]
